Pathway: Xylene degradation - Acinetobacter bouvetii
KEGG pathway abou00622
Organism: Acinetobacter bouvetii (Prokaryotes > Bacteria > other Gammaproteobacteria > Acinetobacter)
Genes are placed on KEGG's reference pathway by orthology. The organism may not use every step.
Class: Metabolism > Xenobiotics biodegradation and metabolism

Benzoate degradation, benzoate => catechol / methylbenzoate => methylcatechol (module M00551, complete in this genome):
Step 1: Benzoate => (1R,6S)-1,6-Dihydroxycyclohexa-2,4-diene-1-carboxylate. Benzoate + NADH + H+ + Oxygen <=> (1R,6S)-1,6-Dihydroxycyclohexa-2,4-diene-1-carboxylate + NAD+ (R05621, EC 1.14.12.10). Catalysed by benzoate/toluate 1,2-dioxygenase subunit alpha: benA (ACBO_16020); benzoate/toluate 1,2-dioxygenase subunit beta: benB (ACBO_16030); benzoate/toluate 1,2-dioxygenase reductase component: benC (ACBO_16040).
Step 2: (1R,6S)-1,6-Dihydroxycyclohexa-2,4-diene-1-carboxylate => Catechol. (1R,6S)-1,6-Dihydroxycyclohexa-2,4-diene-1-carboxylate + NAD+ <=> Catechol + NADH + CO2 + H+ (R00813, EC 1.3.1.25). Catalysed by dihydroxycyclohexadiene carboxylate dehydrogenase: benD (ACBO_16050).
Step 3: New starting compound: Toluate => cis-1,2-Dihydroxy-4-methylcyclohexa-3,5-diene-1-carboxylate. Toluate + Oxygen + NADH + H+ <=> cis-1,2-Dihydroxy-4-methylcyclohexa-3,5-diene-1-carboxylate + NAD+ (R05290, EC 1.14.12.-). Catalysed by benzoate/toluate 1,2-dioxygenase subunit alpha: benA; benzoate/toluate 1,2-dioxygenase subunit beta: benB; benzoate/toluate 1,2-dioxygenase reductase component: benC.
Step 4: cis-1,2-Dihydroxy-4-methylcyclohexa-3,5-diene-1-carboxylate => 4-Methylcatechol. cis-1,2-Dihydroxy-4-methylcyclohexa-3,5-diene-1-carboxylate + NAD+ <=> 4-Methylcatechol + CO2 + NADH + H+ (R05292, EC 1.3.1.67). Catalysed by dihydroxycyclohexadiene carboxylate dehydrogenase: benD.
Step 5: New starting compound: o-Toluate => 1,2-Dihydroxy-6-methylcyclohexa-3,5-dienecarboxylate. o-Toluate + Oxygen + NADH + H+ <=> 1,2-Dihydroxy-6-methylcyclohexa-3,5-dienecarboxylate + NAD+ (R05428, EC 1.14.12.-). Catalysed by benzoate/toluate 1,2-dioxygenase subunit alpha: benA; benzoate/toluate 1,2-dioxygenase subunit beta: benB; benzoate/toluate 1,2-dioxygenase reductase component: benC.
Step 6: 1,2-Dihydroxy-6-methylcyclohexa-3,5-dienecarboxylate => 2,3-Dihydroxytoluene. 1,2-Dihydroxy-6-methylcyclohexa-3,5-dienecarboxylate + NAD+ <=> 2,3-Dihydroxytoluene + NADH + CO2 + H+ (R05314, EC 1.3.1.68). Catalysed by dihydroxycyclohexadiene carboxylate dehydrogenase: benD.
Step 7: New starting compound: m-Methylbenzoate => 1,6-Dihydroxy-5-methylcyclohexa-2,4-dienecarboxylate. m-Methylbenzoate + NADH + Oxygen + H+ <=> 1,6-Dihydroxy-5-methylcyclohexa-2,4-dienecarboxylate + NAD+ (R05665, EC 1.14.12.-). Catalysed by benzoate/toluate 1,2-dioxygenase subunit alpha: benA; benzoate/toluate 1,2-dioxygenase subunit beta: benB; benzoate/toluate 1,2-dioxygenase reductase component: benC.
Step 8: 1,6-Dihydroxy-5-methylcyclohexa-2,4-dienecarboxylate => 2,3-Dihydroxytoluene. 1,6-Dihydroxy-5-methylcyclohexa-2,4-dienecarboxylate + NAD+ <=> 2,3-Dihydroxytoluene + CO2 + NADH + H+ (R05309, EC 1.3.1.-). Catalysed by dihydroxycyclohexadiene carboxylate dehydrogenase: benD.

Further reactions:
2-Hydroxy-2,4-pentadienoate => 4-Hydroxy-2-oxopentanoate. 2-Hydroxy-2,4-pentadienoate + H2O <=> 4-Hydroxy-2-oxopentanoate (R02601, EC 4.2.1.80). Catalysed by 2-keto-4-pentenoate hydratase: mhpD_1 (ACBO_15570), mhpD_2 (ACBO_27760).
4-Hydroxy-2-oxopentanoate => Pyruvate + Acetaldehyde. Acetaldehyde + Pyruvate <=> 4-Hydroxy-2-oxopentanoate (R00750, EC 4.1.3.39). Catalysed by 4-hydroxy 2-oxovalerate aldolase: mhpE_1 (ACBO_15590); 4-hydroxy-2-oxovalerate/4-hydroxy-2-oxohexanoate aldolase: mhpE_2 (ACBO_27740).
Acetaldehyde <=> Acetyl-CoA. Acetaldehyde + CoA + NAD+ <=> Acetyl-CoA + NADH + H+ (R00228, EC 1.2.1.10). Catalysed by acetaldehyde dehydrogenase: mhpF (ACBO_15580); acetaldehyde/propanal dehydrogenase: ACBO_27750.
2-Hydroxy-5-methyl-cis,cis-muconic semialdehyde => 2-Hydroxy-cis-hex-2,4-dienoate. 2-Hydroxy-5-methyl-cis,cis-muconic semialdehyde + H2O <=> Formate + 2-Hydroxy-cis-hex-2,4-dienoate (R05865, EC 3.7.1.9). Catalysed by 2-hydroxymuconate-semialdehyde hydrolase: ACBO_15400, ACBO_27720.
4-Hydroxy-2-oxohexanoic acid => Pyruvate + Propanal. Propanal + Pyruvate <=> 4-Hydroxy-2-oxohexanoic acid (R05298, EC 4.1.3.43). Catalysed by 4-hydroxy-2-oxovalerate/4-hydroxy-2-oxohexanoate aldolase: mhpE_2.
Propanal <=> Propanoyl-CoA. Propanal + NAD+ + CoA <=> Propanoyl-CoA + NADH + H+ (R09097, EC 1.2.1.87). Catalysed by acetaldehyde/propanal dehydrogenase: ACBO_27750.
Toluate => cis-1,2-Dihydroxy-4-methylcyclohexa-3,5-diene-1-carboxylate. Toluate + Oxygen + NADPH + H+ <=> cis-1,2-Dihydroxy-4-methylcyclohexa-3,5-diene-1-carboxylate + NADP+ (R05291, EC 1.14.12.-). Catalysed by benzoate/toluate 1,2-dioxygenase subunit alpha: benA; benzoate/toluate 1,2-dioxygenase subunit beta: benB; benzoate/toluate 1,2-dioxygenase reductase component: benC.
cis-1,2-Dihydroxy-4-methylcyclohexa-3,5-diene-1-carboxylate => 4-Methylcatechol. cis-1,2-Dihydroxy-4-methylcyclohexa-3,5-diene-1-carboxylate + NADP+ <=> 4-Methylcatechol + CO2 + NADPH + H+ (R05293, EC 1.3.1.67). Catalysed by dihydroxycyclohexadiene carboxylate dehydrogenase: benD.

Modules complete in this genome:
Benzoate degradation, benzoate => catechol / methylbenzoate => methylcatechol (M00551)
